Protein homeostasis > proteolysis > protease inhibitor activities > Cystatin protease inhibitor
Amborella trichopoda, MapMan bin assignment (PLAZA 5.0)

Identifier: 19.4.6.5
Parent bin: Protein homeostasis > proteolysis > protease inhibitor activities

Genes assigned to this bin (8):
- ATR0307G050
- ATR0712G041
- ATR0712G072
- ATR0712G099
- ATR0723G061
- ATR0923G001
- ATR1147G012
- ATR1147G019
